S-adenosylmethioninamine biosynthesis in Microcystis panniformis FACHB-1757

Class: Amine and polyamine biosynthesis. Proteins placed by automatic annotation (unreviewed entries).

Sub-pathway: S-adenosylmethioninamine from S-adenosyl-L-methionine
Step 1 of 1: adenosylmethionine decarboxylase (EC 4.1.1.50). Genes: speH (VL20_3777, A0A0K1S3X7)
  S-adenosyl-L-methionine + H(+) = S-adenosyl 3-(methylsulfanyl)propylamine + CO2 [RHEA:15981]
